Organism: Terriglobus roseus. Proteins placed by automatic annotation (unreviewed entries).

Sub-pathway: CoA from (R)-pantothenate
Step 1 of 5: pantothenate kinase (EC 2.7.1.33). Genes: coaX (SAMN05444167_2611, A0A1G7LT59)
  (R)-pantothenate + ATP = (R)-4'-phosphopantothenate + ADP + H(+) [RHEA:16373]
Step 3 of 5: phosphopantothenoylcysteine decarboxylase (EC 4.1.1.36); phosphopantothenate--cysteine ligase (CTP) (EC 6.3.2.5). Genes: coaBC (SAMN05444167_0826, A0A1G7GWD7)
  N-[(R)-4-phosphopantothenoyl]-L-cysteine + H(+) = (R)-4'-phosphopantetheine + CO2 [RHEA:16793]
  (R)-4'-phosphopantothenate + L-cysteine + CTP = N-[(R)-4-phosphopantothenoyl]-L-cysteine + CMP + diphosphate + H(+) [RHEA:19397]
Step 4 of 5: pantetheine-phosphate adenylyltransferase (EC 2.7.7.3). Genes: coaD (SAMN05444167_2803, A0A1G7MH75)
  (R)-4'-phosphopantetheine + ATP + H(+) = 3'-dephospho-CoA + diphosphate [RHEA:19801]
Step 5 of 5: dephospho-CoA kinase (EC 2.7.1.24). Genes: coaE (SAMN05444167_0580, A0A1G7G6T7)
  3'-dephospho-CoA + ATP = ADP + CoA + H(+) [RHEA:18245]

Pathway: coenzyme A biosynthesis (cofactor biosynthesis) in Terriglobus roseus.
